Organism: Rhodococcus wratislaviensis NBRC 100605. Proteins placed by automatic annotation (unreviewed entries).

Sub-pathway: L-leucine from 3-methyl-2-oxobutanoate
Step 1 of 4: 2-isopropylmalate synthase (EC 2.3.3.13). Genes: leuA (RW1_010_01700, X0Q1A0), leuA (RW1_027_00950, X0R4W8)
  3-methyl-2-oxobutanoate + acetyl-CoA + H2O = (2S)-2-isopropylmalate + CoA + H(+) [RHEA:21524]
Step 2 of 4: 3-isopropylmalate dehydratase (EC 4.2.1.33). Genes: leuD (RW1_077_00150, X0Q034), leuC (RW1_097_02040, X0Q4L3), leuC (RW1_077_00160, X0RE70), leuD (RW1_097_02050, X0RJP2)
  (2R,3S)-3-isopropylmalate = (2S)-2-isopropylmalate [RHEA:32287]
Step 3 of 4: 3-isopropylmalate dehydrogenase (EC 1.1.1.85). Genes: leuB (RW1_097_01970, X0QIE8)
  (2R,3S)-3-isopropylmalate + NAD(+) = 4-methyl-2-oxopentanoate + CO2 + NADH [RHEA:32271]
Step 4 of 4: branched-chain-amino-acid transaminase (EC 2.6.1.42). Genes: ilvE (RW1_003_01150, X0PWD2)
  L-isoleucine + 2-oxoglutarate = (S)-3-methyl-2-oxopentanoate + L-glutamate [RHEA:24801]
  L-valine + 2-oxoglutarate = 3-methyl-2-oxobutanoate + L-glutamate [RHEA:24813]
  L-leucine + 2-oxoglutarate = 4-methyl-2-oxopentanoate + L-glutamate [RHEA:18321]
Step 4 of 4: branched-chain-amino-acid transaminase (EC 2.6.1.42). Genes: ilvE (RW1_012_00330, X0R009)
  L-valine + 2-oxoglutarate = 3-methyl-2-oxobutanoate + L-glutamate [RHEA:24813]
  L-leucine + 2-oxoglutarate = 4-methyl-2-oxopentanoate + L-glutamate [RHEA:18321]
  L-isoleucine + 2-oxoglutarate = (S)-3-methyl-2-oxopentanoate + L-glutamate [RHEA:24801]

Pathway: L-leucine biosynthesis (amino-acid biosynthesis) in Rhodococcus wratislaviensis NBRC 100605.
